L-phenylalanine biosynthesis in Vibrio halioticoli NBRC 102217

Class: Amino-acid biosynthesis. Proteins placed by automatic annotation (unreviewed entries).

Sub-pathway: phenylpyruvate from prephenate
Step 1 of 1: prephenate dehydratase (EC 4.2.1.51); chorismate mutase (EC 5.4.99.5). Genes: pheA (VHA01S_035_00130, V5F4H4)
  prephenate + H(+) = 3-phenylpyruvate + CO2 + H2O [RHEA:21648]
  chorismate = prephenate [RHEA:13897]
